# DNA replication - Rhinopithecus bieti (black snub-nosed monkey)
KEGG pathway rbb03030
Organism: Rhinopithecus bieti (black snub-nosed monkey) (Eukaryotes > Animals > Mammals > Primates)
The steps and any description are KEGG's general ones. This genome's genes are matched to them by orthology.
Class: Genetic Information Processing > Replication and repair

A complex network of interacting proteins and enzymes is required for DNA replication. Generally, DNA replication follows a multistep enzymatic pathway. At the DNA replication fork, a DNA helicase (DnaB or MCM complex) precedes the DNA synthetic machinery and unwinds the duplex parental DNA in cooperation with the SSB or RPA. On the leading strand, replication occurs continuously in a 5 to 3 direction, whereas on the lagging strand, DNA replication occurs discontinuously by synthesis and joining of short Okazaki fragments. In prokaryotes, the leading strand replication apparatus consists of a DNA polymerase (pol III core), a sliding clamp (beta), and a clamp loader (gamma delta complex). The DNA primase (DnaG) is needed to form RNA primers. Normally, during replication of the lagging-strand DNA template, an RNA primer is removed either by an RNase H or by the 5 to 3 exonuclease activity of DNA pol I, and the DNA ligase joins the Okazaki fragments. In eukaryotes, three DNA polymerases (alpha, delta, and epsilon) have been identified. DNA primase forms a permanent complex with DNA polymerase alpha. PCNA and RFC function as a clamp and a clamp loader. FEN 1 and RNase H1 remove the RNA from the Okazaki fragments and DNA ligase I joins the DNA.

Genes
POLE2 (108513660): DNA polymerase epsilon subunit 2 [K02325; EC 2.7.7.7]
MCM3 (108513754): DNA replication licensing factor MCM3 isoform X1 [K02541; EC 5.6.2.3]
DNA2 (108514888): DNA replication ATP-dependent helicase/nuclease DNA2 [K10742; EC 5.6.2.3, 3.1.-.-]
PRIM1 (108516047): DNA primase small subunit isoform X1 [K02684; EC 2.7.7.102]
RPA2 (108518201): LOW QUALITY PROTEIN: replication protein A 32 kDa subunit [K10739]
RNASEH2C (108518701): ribonuclease H2 subunit C isoform X1 [K10745]
RNASEH1 (108520802): ribonuclease H1 [K03469; EC 3.1.26.4]
POLA1 (108522672): DNA polymerase alpha catalytic subunit [K02320; EC 2.7.7.7]
RFC3 (108522735): replication factor C subunit 3 [K10756]
RPA1 (108526229): replication protein A 70 kDa DNA-binding subunit [K07466]
RFC2 (108526526): replication factor C subunit 2 [K10755]
PRIM2 (108527027): DNA primase large subunit [K02685]
RFC4 (108530459): replication factor C subunit 4 isoform X1 [K10755]
RNASEH2B (108530716): ribonuclease H2 subunit B isoform X1 [K10744]
POLE4 (108531691): DNA polymerase epsilon subunit 4 isoform X1 [K03506; EC 2.7.7.7]
POLE3 (108532151): DNA polymerase epsilon subunit 3 [K02326; EC 2.7.7.7]
PCNA (108533343): proliferating cell nuclear antigen [K04802]
FEN1 (108533602): flap endonuclease 1 [K04799; EC 3.1.-.-]
RPA4 (108534789): replication protein A 30 kDa subunit [K10741]
MCM4 (108535349): DNA replication licensing factor MCM4 [K02212; EC 5.6.2.3]
SPIB (108535799): DNA polymerase delta catalytic subunit isoform X1 [K02327; EC 2.7.7.7]
RFC1 (108536748): LOW QUALITY PROTEIN: replication factor C subunit 1 [K10754]
MCM2 (108537525): DNA replication licensing factor MCM2 [K02540; EC 5.6.2.3]
POLD3 (108537642): DNA polymerase delta subunit 3 isoform X1 [K03504]
MCM7 (108538127): DNA replication licensing factor MCM7 isoform X1 [K02210; EC 5.6.2.3]
RFC5 (108539296): replication factor C subunit 5 [K10756]
RNASEH2A (108539601): ribonuclease H2 subunit A [K10743; EC 3.1.26.4]
MCM6 (108539644): DNA replication licensing factor MCM6 [K02542; EC 5.6.2.3]
LIG1 (108540136): DNA ligase 1 isoform X1 [K10747; EC 6.5.1.1, 6.5.1.6, 6.5.1.7]
MCM5 (108540866): DNA replication licensing factor MCM5 [K02209; EC 5.6.2.3]
SSBP1 (108541548): single-stranded DNA-binding protein, mitochondrial isoform X1 [K03111]
POLA2 (108543297): DNA polymerase alpha subunit B isoform X1 [K02321]
RPA3 (108543412): replication protein A 14 kDa subunit [K10740]
POLD2 (108544013): DNA polymerase delta subunit 2 isoform X1 [K02328]
POLE (108544513): LOW QUALITY PROTEIN: DNA polymerase epsilon catalytic subunit A [K02324; EC 2.7.7.7]
